One subsystem of EMBL GEMs Bacillus weihaiensis Alg07, a genome-scale metabolic model of Bacillus weihaiensis Alg07: 12 reactions and 2 genes.
The model file names no subsystems; reactions are grouped by the subsystem or pathway that their identifiers have in BiGG, VMH, KEGG or MetaCyc, so a group may be only a fragment of its pathway.

1. 3-methylbutanoic acid transport via diffusion (extracellular to periplasm)
   3-Methylbutanoic acid [extracellular space] <=> 3-Methylbutanoic acid [periplasm]
   Genes: WP_072580342.1

2. 4-hydroxybenzaldehyde transport via diffusion (extracellular to periplasm)
   4-Hydroxybenzaldehyde [extracellular space] <=> 4-Hydroxybenzaldehyde [periplasm]
   Genes: WP_072580342.1

3. 4-Hydroxybenzoate transport (extracellular)
   4-Hydroxybenzoate [extracellular space] <=> 4-Hydroxybenzoate [periplasm]
   Genes: WP_072580342.1

4. Benzaldehyde transport via diffusion (Extra-organism to periplasm)
   Benzaldehyde [periplasm] <=> Benzaldehyde [extracellular space]
   Genes: WP_072580342.1

5. Benzoate transport via diffusion (extracellular to periplasm)
   Benzoate [extracellular space] <=> Benzoate [periplasm]
   Genes: WP_072580342.1

6. Cromate transport via diffusion (extracellular to periplasm)
   Chromate [extracellular space] <=> Chromate [periplasm]
   Genes: WP_072580342.1

7. Guanine transport via diffusion (extracellular to periplasm)
   Guanine [extracellular space] <=> Guanine [periplasm]
   Genes: WP_072580342.1

8. 4-hydroxyphenylacetate transport via diffusion (extracellular to periplasm)
   4-Hydroxyphenylacetate [extracellular space] <=> 4-Hydroxyphenylacetate [periplasm]
   Genes: WP_099092759.1

9. Oxalate:Formate antiporter (extracellular to periplasm)
   Oxalate [extracellular space] <=> Oxalate [periplasm]
   Genes: WP_072580342.1

10. Protoheme transport irreversible out via diffusion (periplasm to extracellular)
   Protoheme [periplasm] => Protoheme [extracellular space]

11. Toluene  outer membrane porin transport
   Toluene [extracellular space] <=> Toluene [periplasm]
   Genes: WP_072580342.1

12. Uridine transport via diffusion (extracellular to periplasm)
   Uridine [extracellular space] <=> Uridine [periplasm]

Subsystem: Transport, Outer Membrane